Pathway: Ribosome - Burkholderia seminalis
KEGG pathway bsem03010
Organism: Burkholderia seminalis (Prokaryotes > Bacteria > Betaproteobacteria > Burkholderia)
Derived from the reference map by orthology, which does not show that the pathway is active here.
Class: Genetic Information Processing > Translation

## Genes
* rpsA (WJ12_04855): 30S ribosomal protein S1 [K02945]
* WJ12_10135: 30S ribosomal protein S2 [K02967]
* WJ12_01455: 30S ribosomal protein S3 [K02982]
* WJ12_01550: 30S ribosomal protein S4 [K02986]
* WJ12_01510: 30S ribosomal protein S5 [K02988]
* WJ12_09390: 30S ribosomal protein S6 [K02990]
* WJ12_01405: 30S ribosomal protein S7 [K02992]
* WJ12_01495: 30S ribosomal protein S8 [K02994]
* WJ12_03025: 30S ribosomal protein S9 [K02996]
* rpsJ (WJ12_01420): 30S ribosomal protein S10 [K02946]
* WJ12_01545: 30S ribosomal protein S11 [K02948]
* WJ12_01400: 30S ribosomal protein S12 [K02950]
* WJ12_01540: 30S ribosomal protein S13 [K02952]
* WJ12_01490: 30S ribosomal protein S14 [K02954]
* WJ12_11420: 30S ribosomal protein S15 [K02956]
* rpsP (WJ12_04970): 30S ribosomal protein S16 [K02959]
* WJ12_01470: 30S ribosomal protein S17 [K02961]
* WJ12_09380: 30S ribosomal protein S18 [K02963]
* WJ12_01445: 30S ribosomal protein S19 [K02965]
* WJ12_12820: 30S ribosomal protein S20 [K02968]
* WJ12_24780: 30S ribosomal protein S21 [K02970]
* WJ12_21220: 30S ribosomal protein S21 [K02970]
* WJ12_00870: 30S ribosomal protein S21 [K02970]
* WJ12_01370: 50S ribosomal protein L1 [K02863]
* WJ12_01440: 50S ribosomal protein L2 [K02886]
* WJ12_01425: 50S ribosomal protein L3 [K02906]
* WJ12_01430: 50S ribosomal protein L4 [K02926]
* WJ12_01485: 50S ribosomal protein L5 [K02931]
* WJ12_01500: 50S ribosomal protein L6 [K02933]
* rplL (WJ12_01380): 50S ribosomal protein L7/L12 [K02935]
* WJ12_09375: 50S ribosomal protein L9 [K02939]
* WJ12_01375: 50S ribosomal protein L10 [K02864]
* WJ12_01365: 50S ribosomal protein L11 [K02867]
* WJ12_03020: 50S ribosomal protein L13 [K02871]
* WJ12_01475: 50S ribosomal protein L14 [K02874]
* WJ12_01520: 50S ribosomal protein L15 [K02876]
* WJ12_01460: 50S ribosomal protein L16 [K02878]
* WJ12_01560: 50S ribosomal protein L17 [K02879]
* WJ12_01505: 50S ribosomal protein L18 [K02881]
* WJ12_04985: 50S ribosomal protein L19 [K02884]
* rplT (WJ12_07285): 50S ribosomal protein L20 [K02887]
* WJ12_02540: 50S ribosomal protein L21 [K02888]
* WJ12_01450: 50S ribosomal protein L22 [K02890]
* rplW (WJ12_01435): 50S ribosomal protein L23 [K02892]
* rplX (WJ12_01480): 50S ribosomal protein L24 [K02895]
* WJ12_14085: 50S ribosomal protein L25 [K02897]
* rpmA (WJ12_02545): 50S ribosomal protein L27 [K02899]
* rpmB (WJ12_12580): 50S ribosomal protein L28 [K02902]
* WJ12_01465: 50S ribosomal protein L29 [K02904]
* WJ12_01515: 50S ribosomal protein L30 [K02907]
* rpmE2 (WJ12_09190): 50S ribosomal protein L31 type B [K02909]
* rpmF (WJ12_05220): 50S ribosomal protein L32 [K02911]
* rpmG (WJ12_12585): 50S ribosomal protein L33 [K02913]
* WJ12_15875: 50S ribosomal protein L34 [K02914]
* WJ12_07280: 50S ribosomal protein L35 [K02916]
* WJ12_01535: 50S ribosomal protein L36 [K02919]
* WJ12_00095: 16S ribosomal RNA [K01977]
* WJ12_11230: 16S ribosomal RNA [K01977]
* WJ12_02345: 16S ribosomal RNA [K01977]
* WJ12_01305: 16S ribosomal RNA [K01977]
* WJ12_32515: 16S ribosomal RNA [K01977]
* WJ12_18750: 16S ribosomal RNA [K01977]
* WJ12_00090: 23S ribosomal RNA [K01980]
* WJ12_01320: 23S ribosomal RNA [K01980]
* WJ12_02360: 23S ribosomal RNA [K01980]
* WJ12_11215: 23S ribosomal RNA [K01980]
* WJ12_32500: 23S ribosomal RNA [K01980]
* WJ12_18735: 23S ribosomal RNA [K01980]
* WJ12_00085: 5S ribosomal RNA [K01985]
* WJ12_01325: 5S ribosomal RNA [K01985]
* WJ12_02365: 5S ribosomal RNA [K01985]
* WJ12_11210: 5S ribosomal RNA [K01985]
* WJ12_32495: 5S ribosomal RNA [K01985]
* WJ12_18730: 5S ribosomal RNA [K01985]
